Cell cycle organisation > DNA replication > preinitiation > MCM replicative DNA helicase complex > associated component ETG1
Triticum turgidum, MapMan bin assignment (PLAZA 5.0)

Identifier: 13.2.1.2.7
Parent bin: Cell cycle organisation > DNA replication > preinitiation > MCM replicative DNA helicase complex

Genes assigned to this bin (2):
- TRITD3Av1G029140
- TRITD3Bv1G033210
